# Glycerophospholipid metabolism - Pseudomonas umsongensis
KEGG pathway pum00564
Organism: Pseudomonas umsongensis (Prokaryotes > Bacteria > other Gammaproteobacteria > Pseudomonas)
Derived from the reference map by orthology, which does not show that the pathway is active here.
Only part of this genome's gene assignments is listed here.
Class: Metabolism > Lipid metabolism

[Phosphatidylethanolamine (PE) biosynthesis, PA => PS => PE (module M00093, complete in this genome)]
1. Phosphatidate => CDP-diacylglycerol. CTP + Phosphatidate <=> Diphosphate + CDP-diacylglycerol (R01799, EC 2.7.7.41). Catalysed by phosphatidate cytidylyltransferase: HGP31_05955, HGP31_21665.
2. CDP-diacylglycerol => Phosphatidylserine. CDP-diacylglycerol + L-Serine <=> CMP + Phosphatidylserine (R01800, EC 2.7.8.8). Catalysed by CDP-diacylglycerol---serine O-phosphatidyltransferase: pssA (HGP31_14855); CDP-diacylglycerol---serine O-phosphatidyltransferase: pssA (HGP31_26600).
3. Phosphatidylserine => Phosphatidylethanolamine. Phosphatidylserine <=> Phosphatidylethanolamine + CO2 (R02055, EC 4.1.1.65). Catalysed by phosphatidylserine decarboxylase: psd (HGP31_02790).

[Further reactions]
  1,2-Diacyl-sn-glycerol => Phosphatidate. ATP + 1,2-Diacyl-sn-glycerol <=> ADP + Phosphatidate (R02240, EC 2.7.1.107). Catalysed by diacylglycerol kinase (ATP): HGP31_06155.
  sn-Glycero-3-phosphocholine => sn-Glycerol 3-phosphate + Choline. sn-Glycero-3-phosphocholine + H2O <=> Choline + sn-Glycerol 3-phosphate (R01030, EC 3.1.4.46). Catalysed by glycerophosphoryl diester phosphodiesterase: HGP31_06430, HGP31_09515.
  sn-Glycerol 3-phosphate <=> Glycerone phosphate. sn-Glycerol 3-phosphate + NAD+ <=> Glycerone phosphate + NADH + H+ (R00842, EC 1.1.1.94). Catalysed by glycerol-3-phosphate dehydrogenase (NAD(P)+): HGP31_24190.
  1-Acyl-sn-glycerol 3-phosphate => Phosphatidate. Phosphatidate + CoA <=> 1-Acyl-sn-glycerol 3-phosphate + Acyl-CoA (R02241, EC 2.3.1.51). Catalysed by 1-acyl-sn-glycerol-3-phosphate acyltransferase: HGP31_00635, HGP31_23010.
  sn-Glycerol 3-phosphate <=> Glycerone phosphate. sn-Glycerol 3-phosphate + NADP+ <=> Glycerone phosphate + NADPH + H+ (R00844, EC 1.1.1.94). Catalysed by glycerol-3-phosphate dehydrogenase (NAD(P)+): HGP31_24190.
  sn-Glycerol 3-phosphate <=> Glycerone phosphate. sn-Glycerol 3-phosphate + FAD <=> Glycerone phosphate + FADH2 (R00848, EC 1.1.5.3). Catalysed by glycerol-3-phosphate dehydrogenase: glpD (HGP31_25480).
  sn-Glycerol 3-phosphate => 1-Acyl-sn-glycerol 3-phosphate. sn-Glycerol 3-phosphate + Acyl-CoA <=> 1-Acyl-sn-glycerol 3-phosphate + CoA (R00851, EC 2.3.1.15). Catalysed by glycerol-3-phosphate O-acyltransferase: plsB (HGP31_05850).
  sn-Glycerol 3-phosphate => 1-Acyl-sn-glycerol 3-phosphate. Acyl phosphate + sn-Glycerol 3-phosphate <=> 1-Acyl-sn-glycerol 3-phosphate + Orthophosphate (R12241, EC 2.3.1.275). Catalysed by acyl phosphate:glycerol-3-phosphate acyltransferase: plsY (HGP31_28550).
  Ethanolamine <=> Acetaldehyde. Ethanolamine <=> Acetaldehyde + Ammonia (R00749, EC 4.3.1.7). Catalysed by ethanolamine ammonia-lyase large subunit: HGP31_27735; ethanolamine ammonia-lyase small subunit: eutC (HGP31_27740).
  sn-Glycero-3-phosphoethanolamine => Ethanolamine + sn-Glycerol 3-phosphate. sn-Glycero-3-phosphoethanolamine + H2O <=> Ethanolamine + sn-Glycerol 3-phosphate (R01470, EC 3.1.4.46). Catalysed by glycerophosphoryl diester phosphodiesterase: HGP31_06430, HGP31_09515.
  CDP-diacylglycerol => Phosphatidylglycerophosphate. CDP-diacylglycerol + sn-Glycerol 3-phosphate <=> CMP + Phosphatidylglycerophosphate (R01801, EC 2.7.8.5). Catalysed by CDP-diacylglycerol---glycerol-3-phosphate 3-phosphatidyltransferase: pgsA (HGP31_16930), HGP31_21640.
  Phosphatidylglycerophosphate => Phosphatidylglycerol. Phosphatidylglycerophosphate + H2O <=> Phosphatidylglycerol + Orthophosphate (R02029, EC 3.1.3.27). Catalysed by phosphatidylglycerophosphatase A: HGP31_27900.
  Phosphatidylglycerol => Cardiolipin. 2 Phosphatidylglycerol <=> Cardiolipin + Glycerol (R07390, EC 2.7.8.-). Catalysed by cardiolipin synthase A/B: cls (HGP31_00440), clsB (HGP31_28020).
  CDP-diacylglycerol => Phosphatidylcholine. CDP-diacylglycerol + Choline <=> CMP + Phosphatidylcholine (R05794, EC 2.7.8.24). Catalysed by phosphatidylcholine synthase: HGP31_12785.

[Modules complete in this genome]
  Phosphatidylethanolamine (PE) biosynthesis, PA => PS => PE (M00093)
